Mannose type O-glycan biosynthesis - Chiloscyllium plagiosum (whitespotted bambooshark)
KEGG pathway cpla00515
Organism: Chiloscyllium plagiosum (whitespotted bambooshark) (Eukaryotes > Animals > other Vertebrates > Cartilaginous fishes)
Projected from a reference pathway through KEGG orthologs, so not all of it need apply to this organism.
Class: Metabolism > Glycan biosynthesis and metabolism

Biosynthesis of mammalian O-mannosyl glycans is initiated by the transfer of mannose from mannose-P-Dol to serine or threonine residue, followed by extensions with N-acetylglucosamine (GlcNAc) and galactose (Gal) to generate core M1, M2 and M3 glycans. Core M1 and M2 glycans can then be further attached by fucose residues, sialic acid terminals and sulfatded glucuroinc acid terminals. Core M3 glycan is involved in the synthesis of alpha-dystroglycan, a heavily glycosylated protein found in muscle and brain tissues. Core M3 glycan contains a tandem repeat of ribitol 5-phosphate (Rbo5P) and -alpha3-GlcA-beta3-Xyl- repeating structures. Defects of genes encoding core glycans and modified core M3 glycans are associated with various congenital diseases, such as muscular dystrophies caused by reduced O-mannosylation of alpha-dystroglycan in skeletal muscles.

## O-glycan biosynthesis, mannose type (core M3) (module M00872, complete in this genome)
1. Dolichyl phosphate D-mannose + [Protein]-L-serine => (Man)1 (Ser/Thr)1. Dolichyl phosphate D-mannose + [Protein]-L-serine <=> Dolichyl phosphate + G13027 (R07620, EC 2.4.1.109). Catalysed by dolichyl-phosphate-mannose-protein mannosyltransferase: pomt2 (122555453), pomt1 (122564972).
2. (Man)1 (Ser/Thr)1 => (GlcNAc)1 (Man)1 (Ser/Thr)1. UDP-N-acetyl-D-glucosamine + G13027 <=> UDP + G13087 (R11407, EC 2.4.1.312). Catalysed by protein O-mannose beta-1,4-N-acetylglucosaminyltransferase: pomgnt2 (122549243).
3. (GlcNAc)1 (Man)1 (Ser/Thr)1 => O-mannose core M3. G13087 + UDP-N-acetyl-D-galactosamine <=> O-mannose core M3 + UDP (R12292, EC 2.4.1.313). Catalysed by beta-1,3-N-acetylgalactosaminyltransferase 2: b3galnt2 (122542298).
4. O-mannose core M3 => Phospho-core M3. O-mannose core M3 + ATP <=> Phospho-core M3 + ADP (R12293, EC 2.7.1.183). Catalysed by glycoprotein-mannosyl O6-kinase: pomk (122539287).
5. New starting compound: CTP + D-Ribitol 5-phosphate => CDP-ribitol. CTP + D-Ribitol 5-phosphate <=> Diphosphate + CDP-ribitol (R02921, EC 2.7.7.40). Catalysed by D-ribitol-5-phosphate cytidylyltransferase: crppa (122549790).
6. CDP-ribitol + Phospho-core M3 => (GalNAc)1 (GlcNAc)1 (Man)1 (Rib-ol)1 (P)2 (Ser/Thr)1. Phospho-core M3 + CDP-ribitol <=> G13093 + CMP (R12294, EC 2.7.8.-). Catalysed by fukutin: fktn (122563389).
7. (GalNAc)1 (GlcNAc)1 (Man)1 (Rib-ol)1 (P)2 (Ser/Thr)1 => (GalNAc)1 (GlcNAc)1 (Man)1 (Rib-ol)2 (P)3 (Ser/Thr)1. G13093 + CDP-ribitol <=> G13094 + CMP (R12295, EC 2.7.8.-). Catalysed by fukutin-related protein: fkrp (122542812).
8. (GalNAc)1 (GlcNAc)1 (Man)1 (Rib-ol)2 (P)3 (Ser/Thr)1 => (GalNAc)1 (GlcNAc)1 (Man)1 (Rib-ol)2 (Xyl)1 (P)3 (Ser/Thr)1. UDP-D-xylose + G13094 <=> UDP + G13095 (R12244, EC 2.4.2.61). Catalysed by alpha-dystroglycan beta1,4-xylosyltransferase: rxylt1 (122559851).
9. (GalNAc)1 (GlcNAc)1 (Man)1 (Rib-ol)2 (Xyl)1 (P)3 (Ser/Thr)1 => (GalNAc)1 (GlcA)1 (GlcNAc)1 (Man)1 (Rib-ol)2 (Xyl)1 (P)3 (Ser/Thr)1. G13095 + UDP-D-glucuronate <=> G13096 + UDP (R12296, EC 2.4.1.-). Catalysed by beta-1,4-glucuronyltransferase 1: b4gat1 (122543792).
10. (GalNAc)1 (GlcA)1 (GlcNAc)1 (Man)1 (Rib-ol)2 (Xyl)1 (P)3 (Ser/Thr)1 => (GalNAc)1 (GlcA)1 (GlcNAc)1 (Man)1 (Rib-ol)2 (Xyl)2 (P)3 (Ser/Thr)1. G13096 + UDP-D-xylose <=> G13097 + UDP (R12297, EC 2.4.2.-). Catalysed by glycosyltransferase-like protein LARGE: large1 (122559472).
11. (GalNAc)1 (GlcA)1 (GlcNAc)1 (Man)1 (Rib-ol)2 (Xyl)2 (P)3 (Ser/Thr)1 => (GalNAc)1 (GlcA)2 (GlcNAc)1 (Man)1 (Rib-ol)2 (Xyl)2 (P)3 (Ser/Thr)1. G13097 + UDP-D-glucuronate <=> G13098 + UDP (R12298, EC 2.4.1.-). Catalysed by glycosyltransferase-like protein LARGE: large1.

## Further reactions
- (Man)1 (Ser/Thr)1 => (GlcNAc)1 (Man)1 (Ser/Thr)1. UDP-N-acetyl-D-glucosamine + G13027 <=> UDP + G13026 (R07619, EC 2.4.1.-). Catalysed by beta-1,2-N-acetylglucosaminyltransferase: pomgnt1 (122554320).
- (GlcNAc)1 (Man)1 (Ser/Thr)1 => (GlcNAc)2 (Man)1 (Ser/Thr)1. UDP-N-acetyl-D-glucosamine + G13026 <=> UDP + G13028 (R07621, EC 2.4.1.-). Catalysed by mannosyl alpha-1,6-glycoprotein beta-1,6-N-acetyl-glucosaminyltransferase, isozyme B: mgat5b (122562112).

## Other genes on the map
- 122558311: beta-1,4-galactosyltransferase 1-like [K07966; EC 2.4.1.22, 2.4.1.90, 2.4.1.38, 2.4.1.-]
- b4galt2 (122554287): beta-1,4-galactosyltransferase 2 isoform X1 [K07967; EC 2.4.1.22, 2.4.1.90, 2.4.1.38, 2.4.1.-]
- 122565438: beta-1,4-galactosyltransferase 2-like isoform X1 [K07967; EC 2.4.1.22, 2.4.1.90, 2.4.1.38, 2.4.1.-]
- 122550586: beta-1,4-galactosyltransferase 3-like isoform X1 [K07968; EC 2.4.1.90, 2.4.1.38, 2.4.1.-]
- 122554242: CMP-N-acetylneuraminate-beta-1,4-galactoside alpha-2,3-sialyltransferase-like isoform X1 [K00781; EC 2.4.3.6]
- 122555033: galactosylgalactosylxylosylprotein 3-beta-glucuronosyltransferase 1-like isoform X1 [K00735; EC 2.4.1.135]
- b3gat1a (122540699): galactosylgalactosylxylosylprotein 3-beta-glucuronosyltransferase 1-like [K00735; EC 2.4.1.135]
- b3gat2 (122543314): galactosylgalactosylxylosylprotein 3-beta-glucuronosyltransferase 2 [K10157; EC 2.4.1.135]
- chst10 (122550639): carbohydrate sulfotransferase 10 isoform X1 [K09674; EC 2.8.2.-]
- 122546605: 4-galactosyl-N-acetylglucosaminide 3-alpha-L-fucosyltransferase 9-like [K03663; EC 2.4.1.152]
- 122546617: 4-galactosyl-N-acetylglucosaminide 3-alpha-L-fucosyltransferase 9-like [K03663; EC 2.4.1.152]
- 122546648: 4-galactosyl-N-acetylglucosaminide 3-alpha-L-fucosyltransferase 9-like isoform X1 [K03663; EC 2.4.1.152]
- 122551134: alpha-(1,3)-fucosyltransferase 4-like [K07632; EC 2.4.1.-]

## Compounds on the reference map, across all species
CTP; CDP-ribitol; D-Ribitol 5-phosphate; [Protein]-L-serine; Dolichyl phosphate D-mannose; (GlcNAc)1 (Man)1 (Ser/Thr)1; (Man)1 (Ser/Thr)1; (GlcNAc)2 (Man)1 (Ser/Thr)1; (Gal)1 (GlcA)1 (GlcNAc)1 (Man)1 (Ser/Thr)1; (Gal)2 (GlcA)1 (GlcNAc)2 (Man)1 (Ser/Thr)1; O-Mannose core M1; (Gal)1 (GlcNAc)1 (Man)1 (Neu5Ac)1 (Ser/Thr)1; O-Mannose core M2; (GlcNAc)1 (Man)1 (Ser/Thr)1; (Gal)1 (GlcA)1 (GlcNAc)1 (Man)1 (S)1 (Ser/Thr)1; (Gal)2 (GlcA)1 (GlcNAc)2 (Man)1 (S)1 (Ser/Thr)1; (Gal)2 (GlcNAc)2 (Man)1 (Neu5Ac)2 (Ser/Thr)1; O-mannose core M3; Phospho-core M3; (GalNAc)1 (GlcNAc)1 (Man)1 (Rib-ol)1 (P)2 (Ser/Thr)1; (GalNAc)1 (GlcNAc)1 (Man)1 (Rib-ol)2 (P)3 (Ser/Thr)1; (GalNAc)1 (GlcNAc)1 (Man)1 (Rib-ol)2 (Xyl)1 (P)3 (Ser/Thr)1; (GalNAc)1 (GlcA)1 (GlcNAc)1 (Man)1 (Rib-ol)2 (Xyl)1 (P)3 (Ser/Thr)1; (GalNAc)1 (GlcA)1 (GlcNAc)1 (Man)1 (Rib-ol)2 (Xyl)2 (P)3 (Ser/Thr)1; (GalNAc)1 (GlcA)2 (GlcNAc)1 (Man)1 (Rib-ol)2 (Xyl)2 (P)3 (Ser/Thr)1; (GalNAc)1 (GlcA)2 (GlcNAc)1 (Man)1 (Rib-ol)2 (Xyl)2 (*)1 (P)3 (Ser/Thr)1; (Gal)1 (GlcNAc)1 (LFuc)1 (Man)1 (Ser/Thr)1

## Modules complete in this genome
- O-glycan biosynthesis, mannose type (core M3) (M00872)

## Related pathways
- N-Glycan biosynthesis
